Pathway: Phenylalanine, tyrosine and tryptophan biosynthesis - Hirschia baltica
KEGG pathway hba00400
Organism: Hirschia baltica (Prokaryotes > Bacteria > Alphaproteobacteria > Hirschia)
The steps and any description are KEGG's general ones. This genome's genes are matched to them by orthology.
Class: Metabolism > Amino acid metabolism

[Shikimate pathway, phosphoenolpyruvate + erythrose-4P => chorismate (module M00022, complete in this genome)]
1. Phosphoenolpyruvate + D-Erythrose 4-phosphate => 2-Dehydro-3-deoxy-D-arabino-heptonate 7-phosphate. Phosphoenolpyruvate + D-Erythrose 4-phosphate + H2O <=> 2-Dehydro-3-deoxy-D-arabino-heptonate 7-phosphate + Orthophosphate (R01826, EC 2.5.1.54). Catalysed by 3-deoxy-7-phosphoheptulonate synthase: Hbal_1847.
2. 2-Dehydro-3-deoxy-D-arabino-heptonate 7-phosphate => 3-Dehydroquinate. 2-Dehydro-3-deoxy-D-arabino-heptonate 7-phosphate <=> 3-Dehydroquinate + Orthophosphate (R03083, EC 4.2.3.4). Catalysed by 3-dehydroquinate synthase: Hbal_0783.
3. 3-Dehydroquinate <=> 3-Dehydroshikimate. 3-Dehydroquinate <=> 3-Dehydroshikimate + H2O (R03084, EC 4.2.1.10). Catalysed by 3-dehydroquinate dehydratase II: Hbal_1900.
4. 3-Dehydroshikimate <=> Shikimate. Shikimate + NADP+ <=> 3-Dehydroshikimate + NADPH + H+ (R02413, EC 1.1.1.25). Catalysed by shikimate dehydrogenase: Hbal_3146.
5. Shikimate => Shikimate 3-phosphate. ATP + Shikimate <=> ADP + Shikimate 3-phosphate (R02412, EC 2.7.1.71). Catalysed by shikimate kinase: Hbal_0782.
6. Shikimate 3-phosphate <=> 5-O-(1-Carboxyvinyl)-3-phosphoshikimate. Phosphoenolpyruvate + Shikimate 3-phosphate <=> Orthophosphate + 5-O-(1-Carboxyvinyl)-3-phosphoshikimate (R03460, EC 2.5.1.19). Catalysed by 3-phosphoshikimate 1-carboxyvinyltransferase: Hbal_2352.
7. 5-O-(1-Carboxyvinyl)-3-phosphoshikimate => Chorismate. 5-O-(1-Carboxyvinyl)-3-phosphoshikimate <=> Chorismate + Orthophosphate (R01714, EC 4.2.3.5). Catalysed by chorismate synthase: Hbal_1193.

[Tryptophan biosynthesis, chorismate => tryptophan (module M00023, complete in this genome)]
1. Chorismate => Anthranilate. Chorismate + Ammonia <=> Anthranilate + Pyruvate + H2O (R00985, EC 4.1.3.27). Catalysed by anthranilate synthase component I: Hbal_1696; anthranilate synthase component II: Hbal_1697. Alternatively: Chorismate + L-Glutamine <=> Anthranilate + Pyruvate + L-Glutamate (R00986, EC 4.1.3.27). Catalysed by anthranilate synthase component I: Hbal_1696; anthranilate synthase component II: Hbal_1697.
2. Anthranilate <=> N-(5-Phospho-D-ribosyl)anthranilate. N-(5-Phospho-D-ribosyl)anthranilate + Diphosphate <=> Anthranilate + 5-Phospho-alpha-D-ribose 1-diphosphate (R01073, EC 2.4.2.18). Catalysed by anthranilate phosphoribosyltransferase: Hbal_1698.
3. N-(5-Phospho-D-ribosyl)anthranilate <=> 1-(2-Carboxyphenylamino)-1-deoxy-D-ribulose 5-phosphate (R03509, EC 5.3.1.24). Catalysed by phosphoribosylanthranilate isomerase: Hbal_2347.
4. 1-(2-Carboxyphenylamino)-1-deoxy-D-ribulose 5-phosphate <=> Indoleglycerol phosphate. 1-(2-Carboxyphenylamino)-1-deoxy-D-ribulose 5-phosphate <=> Indoleglycerol phosphate + CO2 + H2O (R03508, EC 4.1.1.48). Catalysed by indole-3-glycerol phosphate synthase: Hbal_1699.
5. Indoleglycerol phosphate <=> L-Tryptophan. L-Serine + Indoleglycerol phosphate <=> L-Tryptophan + D-Glyceraldehyde 3-phosphate + H2O (R02722, EC 4.2.1.20). Catalysed by tryptophan synthase alpha chain: Hbal_2344; tryptophan synthase beta chain: Hbal_2346.

[Phenylalanine biosynthesis, chorismate => phenylpyruvate => phenylalanine (module M00024, partly present)]
1. Chorismate <=> Prephenate (R01715, EC 5.4.99.5). Catalysed by chorismate mutase: Hbal_0512.
2. Prephenate => Phenylpyruvate. Prephenate <=> Phenylpyruvate + H2O + CO2 (R01373, EC 4.2.1.51). Catalysed by prephenate dehydratase: Hbal_0857.
3. Phenylpyruvate <=> L-Phenylalanine. L-Phenylalanine + 2-Oxoglutarate <=> Phenylpyruvate + L-Glutamate (R00694, EC 2.6.1.1, 2.6.1.9). Catalysed by aspartate aminotransferase: Hbal_1093; aspartate aminotransferase: Hbal_2660; histidinol-phosphate aminotransferase: Hbal_0227.

[Further reactions]
Prephenate <=> 3-(4-Hydroxyphenyl)pyruvate. Prephenate + NAD+ <=> 3-(4-Hydroxyphenyl)pyruvate + CO2 + NADH + H+ (R01728, EC 1.3.1.12). Catalysed by cyclohexadieny/prephenate dehydrogenase: Hbal_0228.
3-(4-Hydroxyphenyl)pyruvate <=> L-Tyrosine. L-Tyrosine + 2-Oxoglutarate <=> 3-(4-Hydroxyphenyl)pyruvate + L-Glutamate (R00734, EC 2.6.1.1, 2.6.1.9). Catalysed by aspartate aminotransferase: Hbal_1093; aspartate aminotransferase: Hbal_2660; histidinol-phosphate aminotransferase: Hbal_0227.
L-Arogenate => L-Tyrosine. L-Arogenate + NAD+ <=> L-Tyrosine + CO2 + NADH + H+ (R00732, EC 1.3.1.43). Catalysed by cyclohexadieny/prephenate dehydrogenase: Hbal_0228.
L-Arogenate => L-Phenylalanine. L-Arogenate <=> L-Phenylalanine + H2O + CO2 (R00691, EC 4.2.1.51). Catalysed by prephenate dehydratase: Hbal_0857.
Indoleglycerol phosphate <=> Indole. Indoleglycerol phosphate <=> Indole + D-Glyceraldehyde 3-phosphate (R02340, EC 4.2.1.20). Catalysed by tryptophan synthase alpha chain: Hbal_2344; tryptophan synthase beta chain: Hbal_2346.
Indole => L-Tryptophan. L-Serine + Indole <=> L-Tryptophan + H2O (R00674, EC 4.2.1.20). Catalysed by tryptophan synthase alpha chain: Hbal_2344; tryptophan synthase beta chain: Hbal_2346.
L-Phenylalanine => L-Tyrosine. Tetrahydrobiopterin + L-Phenylalanine + Oxygen <=> Dihydrobiopterin + L-Tyrosine + H2O (R01795, EC 1.14.16.1). Catalysed by phenylalanine-4-hydroxylase: Hbal_2665.

[Modules complete in this genome]
Shikimate pathway, phosphoenolpyruvate + erythrose-4P => chorismate (M00022)
Tryptophan biosynthesis, chorismate => tryptophan (M00023)
